# Amino sugar and nucleotide sugar metabolism - Epinephelus lanceolatus (giant grouper)
KEGG pathway ely00520
Organism: Epinephelus lanceolatus (giant grouper) (Eukaryotes > Animals > Fishes > other Teleostei)
Projected from a reference pathway through KEGG orthologs, so not all of it need apply to this organism.
Class: Metabolism > Carbohydrate metabolism

[UDP-GlcNAc biosynthesis, eukaryotes, Fru-6P => UDP-GlcNAc (module M00892, complete in this genome)]
(1) D-Fructose 6-phosphate => D-Glucosamine 6-phosphate. L-Glutamine + D-Fructose 6-phosphate <=> L-Glutamate + D-Glucosamine 6-phosphate (R00768, EC 2.6.1.16). Catalysed by glutamine---fructose-6-phosphate transaminase (isomerizing): gfpt1 (117252824), gfpt2 (117260453).
(2) D-Glucosamine 6-phosphate => N-Acetyl-D-glucosamine 6-phosphate. Acetyl-CoA + D-Glucosamine 6-phosphate <=> CoA + N-Acetyl-D-glucosamine 6-phosphate (R02058, EC 2.3.1.4). Catalysed by glucosamine-phosphate N-acetyltransferase: gnpnat1 (117247943).
(3) N-Acetyl-D-glucosamine 6-phosphate <=> N-Acetyl-alpha-D-glucosamine 1-phosphate (R08193, EC 5.4.2.3). Catalysed by phosphoacetylglucosamine mutase: pgm3 (117271257).
(4) N-Acetyl-alpha-D-glucosamine 1-phosphate => UDP-N-acetyl-alpha-D-glucosamine. UTP + N-Acetyl-alpha-D-glucosamine 1-phosphate <=> Diphosphate + UDP-N-acetyl-alpha-D-glucosamine (R00416, EC 2.7.7.23). Catalysed by UDP-N-acetylglucosamine/UDP-N-acetylgalactosamine diphosphorylase: uap1l1 (117269294), uap1 (117254376).

[UDP-Glc biosynthesis, Glc => UDP-Glc (module M00549, complete in this genome)]
(1) alpha-D-Glucose => alpha-D-Glucose 6-phosphate. ATP + alpha-D-Glucose <=> ADP + alpha-D-Glucose 6-phosphate (R01786, EC 2.7.1.1, 2.7.1.2). Catalysed by hexokinase: hk2 (117252666), 117272382, 117255022, hk1 (117255034), 117255306; glucokinase: gck (117252119).
(2) alpha-D-Glucose 6-phosphate <=> D-Glucose 1-phosphate. D-Glucose 1-phosphate <=> alpha-D-Glucose 6-phosphate (R00959, EC 5.4.2.2). Catalysed by phosphoglucomutase: 117271579, pgm1 (117254404); phosphoglucomutase / phosphopentomutase: pgm2 (117256042).
(3) D-Glucose 1-phosphate <=> UDP-glucose. UTP + D-Glucose 1-phosphate <=> Diphosphate + UDP-glucose (R00289, EC 2.7.7.9). Catalysed by UTP--glucose-1-phosphate uridylyltransferase: ugp2b (117248726), 117255460.

[GDP-Man biosynthesis, Man => GDP-Man (module M01015, complete in this genome)]
(1) D-Mannose => D-Mannose 6-phosphate. ATP + D-Mannose <=> ADP + D-Mannose 6-phosphate (R01326, EC 2.7.1.1). Catalysed by hexokinase: hk2, 117272382, 117255022, hk1, 117255306.
(2) D-Mannose 6-phosphate <=> D-Mannose 1-phosphate (R01818, EC 5.4.2.8). Catalysed by phosphomannomutase: pmm2 (117255196), pmm1 (117267830).
(3) D-Mannose 1-phosphate <=> GDP-mannose. GTP + D-Mannose 1-phosphate <=> Diphosphate + GDP-mannose (R00885, EC 2.7.7.13). Catalysed by mannose-1-phosphate guanylyltransferase: gmppb (117257408), gmppaa (117251722).

[UDP-Gal biosynthesis, Gal => UDP-Gal (module M00554, complete in this genome)]
(1) alpha-D-Galactose => alpha-D-Galactose 1-phosphate. ATP + alpha-D-Galactose <=> ADP + alpha-D-Galactose 1-phosphate (R01092, EC 2.7.1.6). Catalysed by galactokinase: galk1 (117247438), 117247472.
(2) alpha-D-Galactose 1-phosphate <=> UDP-alpha-D-galactose. UDP-glucose + alpha-D-Galactose 1-phosphate <=> D-Glucose 1-phosphate + UDP-alpha-D-galactose (R00955, EC 2.7.7.12). Catalysed by UDPglucose--hexose-1-phosphate uridylyltransferase: galt (117269328).

[GDP-L-Fuc biosynthesis, L-Fuc => GDP-L-Fuc (module M01001, complete in this genome)]
(1) L-Fucose => L-Fucose 1-phosphate. ATP + L-Fucose <=> ADP + L-Fucose 1-phosphate (R03161, EC 2.7.1.52). Catalysed by fucokinase: 117261974.
(2) L-Fucose 1-phosphate <=> GDP-L-fucose. GTP + L-Fucose 1-phosphate <=> Diphosphate + GDP-L-fucose (R01951, EC 2.7.7.30). Catalysed by fucose-1-phosphate guanylyltransferase: fpgt (117253771).

[UDP-Xyl/L-Ara biosynthesis, UDP-Glc => UDP-Xyl => UDP-L-Ala (module M00997, partly present)]
(1) UDP-glucose => UDP-glucuronate. UDP-glucose + H2O + 2 NAD+ <=> UDP-glucuronate + 2 NADH + 2 H+ (R00286, EC 1.1.1.22). Catalysed by UDPglucose 6-dehydrogenase: ugdh (117255529).
(2) UDP-glucuronate => UDP-D-xylose. UDP-glucuronate <=> UDP-D-xylose + CO2 (R01384, EC 4.1.1.35). Catalysed by UDP-glucuronate decarboxylase: uxs1 (117251305).
(3) UDP-D-xylose <=> UDP-L-arabinose. Reaction R01473. No gene is listed for this step.

[Further reactions]
* N-Acetyl-alpha-D-galactosamine 1-phosphate <=> UDP-N-acetyl-D-galactosamine. UTP + N-Acetyl-alpha-D-galactosamine 1-phosphate <=> Diphosphate + UDP-N-acetyl-D-galactosamine (R10183, EC 2.7.7.83). Catalysed by UDP-N-acetylglucosamine/UDP-N-acetylgalactosamine diphosphorylase: uap1l1, uap1.
* N-Acetyl-D-glucosamine => N-Acetyl-D-glucosamine 6-phosphate. ATP + N-Acetyl-D-glucosamine <=> ADP + N-Acetyl-D-glucosamine 6-phosphate (R01201, EC 2.7.1.59). Catalysed by N-acetylglucosamine kinase: nagk (117272889).
* D-Fructose 6-phosphate <=> D-Mannose 6-phosphate. D-Mannose 6-phosphate <=> D-Fructose 6-phosphate (R00772, EC 5.3.1.8). Catalysed by mannose-6-phosphate isomerase: mpi (117262583).
* UDP-glucose <=> UDP-alpha-D-galactose (R00291, EC 5.1.3.2). Catalysed by UDP-glucose 4-epimerase: gale (117266797).
* D-Glucuronate => D-Glucuronate 1-phosphate. ATP + D-Glucuronate <=> ADP + D-Glucuronate 1-phosphate (R01476, EC 2.7.1.43). Catalysed by glucuronokinase: gkup (117259393).
* D-Glucosamine 6-phosphate => D-Fructose 6-phosphate. D-Glucosamine 6-phosphate + H2O <=> D-Fructose 6-phosphate + Ammonia (R00765, EC 3.5.99.6). Catalysed by glucosamine-6-phosphate deaminase: gnpda1 (117260598), 117267523.
* UDP-N-acetyl-alpha-D-glucosamine => Chitin. UDP-N-acetyl-alpha-D-glucosamine + Chitin <=> UDP + Chitin (R02335, EC 2.4.1.16). Catalysed by chitin synthase: 117263027, chs1 (117260138).
* Chitin => N-Acetyl-D-glucosamine. Chitin + H2O <=> N-Acetyl-D-glucosamine + Chitin (R01206, EC 3.2.1.14). Catalysed by chitinase: 117256245, 117256250, chia.1 (117256387), 117256499, 117257303, 117257327, 117258046, 117258047, 117258049, 117258050, 117258053, 117258670, 117258721, 117258722.
* N-Acetyl-D-glucosamine <=> N-Acetyl-D-mannosamine (R01207, EC 5.1.3.8). Catalysed by N-acylglucosamine 2-epimerase: renbp (117257892).
* N-Acetyl-D-mannosamine => N-Acetyl-D-mannosamine 6-phosphate. ATP + N-Acetyl-D-mannosamine <=> ADP + N-Acetyl-D-mannosamine 6-phosphate (R02705, EC 2.7.1.60). Catalysed by bifunctional UDP-N-acetylglucosamine 2-epimerase / N-acetylmannosamine kinase: gne (117255161).
* N-Acetyl-D-glucosamine 6-phosphate => D-Glucosamine 6-phosphate. N-Acetyl-D-glucosamine 6-phosphate + H2O <=> D-Glucosamine 6-phosphate + Acetate (R02059, EC 3.5.1.25). Catalysed by N-acetylglucosamine-6-phosphate deacetylase: amdhd2 (117267838).
* D-Glucosamine => D-Glucosamine 6-phosphate. ATP + D-Glucosamine <=> ADP + D-Glucosamine 6-phosphate (R01961, EC 2.7.1.1). Catalysed by hexokinase: hk2, 117272382, 117255022, hk1, 117255306.
* Chitin => Chitobiose. Chitin + H2O <=> Chitobiose + Chitin (R02334, EC 3.2.1.14). Catalysed by chitinase: 117256245, 117256250, chia.1, 117256499, 117257303, 117257327, 117258046, 117258047, 117258049, 117258050, 117258053, 117258670, 117258721, 117258722.
* Chitobiose => N-Acetyl-D-glucosamine. Chitobiose + H2O <=> 2 N-Acetyl-D-glucosamine (R00022, EC 3.2.1.52). Catalysed by hexosaminidase: hexb (117269703), hexa (117261717).
* alpha-D-Glucose 6-phosphate <=> beta-D-Fructose 6-phosphate (R02740, EC 5.3.1.9). Catalysed by glucose-6-phosphate isomerase: gpia (117262493), gpib (117257005).
* alpha-D-Glucose 6-phosphate <=> D-Fructose 6-phosphate (R13199, EC 5.3.1.9). Catalysed by glucose-6-phosphate isomerase: gpia, gpib.
* GDP-L-fucose <=> GDP-4-dehydro-6-deoxy-D-mannose. GDP-L-fucose + NADP+ <=> GDP-4-dehydro-6-deoxy-D-mannose + NADPH + H+ (R05692, EC 1.1.1.271). Catalysed by GDP-L-fucose synthase: 117268874, 117246841.
* D-Fructose => D-Fructose 6-phosphate. ATP + D-Fructose <=> ADP + D-Fructose 6-phosphate (R00760, EC 2.7.1.1). Catalysed by hexokinase: hk2, 117272382, 117255022, hk1, 117255306.
* N-Acetyl-D-galactosamine => N-Acetyl-alpha-D-galactosamine 1-phosphate. N-Acetyl-D-galactosamine + ATP <=> N-Acetyl-alpha-D-galactosamine 1-phosphate + ADP (R08967, EC 2.7.1.157). Catalysed by N-acetylgalactosamine kinase: galk2 (117261859).

[Other genes on the map]
* nansa (117254746): N-acetylneuraminic acid synthase a [K05304; EC 2.5.1.56, 2.5.1.57, 2.5.1.132]
* nanp (117248584): N-acylneuraminate-9-phosphatase [K01097; EC 3.1.3.29]
* npl (117253436): N-acetylneuraminate lyase [K01639; EC 4.1.3.3]
* 117253462: N-acetylneuraminate lyase-like [K01639; EC 4.1.3.3]
* cmasa (117246230): N-acylneuraminate cytidylyltransferase A isoform X1 [K21749; EC 2.7.7.43, 2.7.7.92]
* cyb5r3 (117249608): NADH-cytochrome b5 reductase 3 [K00326; EC 1.6.2.2]
* cyb5r4 (117265396): cytochrome b5 reductase 4 [K00326; EC 1.6.2.2]
* cyb5r2 (117261707): NADH-cytochrome b5 reductase 2 isoform X1 [K00326; EC 1.6.2.2]
* gmds (117253753): GDP-mannose 4,6 dehydratase [K01711; EC 4.2.1.47]

[Compounds on the reference map, across all species]
UDP-glucose; D-Glucose; UDP-N-acetyl-alpha-D-glucosamine; UDP-alpha-D-galactose; D-Fructose 6-phosphate; D-Fructose; GDP-mannose; D-Glucose 1-phosphate; CMP-N-acetylneuraminate; N-Acetyl-D-glucosamine; D-Mannose; UDP-glucuronate; D-Xylose; UDP-D-xylose; D-Glucuronate; UDP-N-acetyl-D-galactosamine; D-Arabinose; L-Arabinose; alpha-D-Glucose; N-Acetylneuraminate; D-Mannose 6-phosphate; GDP-L-fucose; D-Glucosamine; D-Galacturonate; D-Glucosamine 6-phosphate; N-Acetyl-D-glucosamine 6-phosphate; GDP-glucose; alpha-D-Galactose 1-phosphate; Chitin; ADP-glucose; CDP-glucose; UDP-D-galacturonate; D-Mannose 1-phosphate; N-Acetyl-D-mannosamine; alpha-D-Glucose 6-phosphate; Pectin; Chitosan; UDP-L-arabinose; GDP-D-mannuronate; alpha-D-Galactose; Ferricytochrome b5; Ferrocytochrome b5; L-Fucose; UDP-N-acetylmuramate; N-Acetyl-D-galactosamine; UDP-N-acetyl-D-mannosamine; CDP-4-dehydro-6-deoxy-D-glucose; GDP-4-dehydro-6-deoxy-D-mannose; UDP-apiose; Chitobiose; CDP-abequose; UDP-L-rhamnose; GDP-L-galactose; 1,4-beta-D-Xylan; Arabinan; N-Acetylmuramate; GDP-6-deoxy-D-talose; L-Fucose 1-phosphate; GDP-6-deoxy-D-mannose; N-Glycoloyl-neuraminate; CDP-3,6-dideoxy-D-glucose; CDP-3,6-dideoxy-D-mannose; CMP-N-glycoloylneuraminate; UDP-alpha-D-galactofuranose; beta-L-Arabinose 1-phosphate; 1-Phospho-alpha-D-galacturonate; UDP-4-dehydro-6-deoxy-D-glucose; N-Acetyl-D-mannosamine 6-phosphate; CDP-4-dehydro-3,6-dideoxy-D-glucose; N-Acetyl-alpha-D-glucosamine 1-phosphate; UDP-N-acetyl-2-amino-2-deoxy-D-glucuronate; UDP-2-acetamido-4-dehydro-2,6-dideoxyglucose; UDP-2-acetamido-4-amino-2,4,6-trideoxy-alpha-D-glucose; UDP-N-acetyl-3-(1-carboxyvinyl)-D-glucosamine; D-Glucuronate 1-phosphate; D-Glucosaminide; alpha-D-Glucosamine 1-phosphate; UDP-N-acetyl-D-mannosaminouronate; N-Acetylneuraminate 9-phosphate; D-Galactosamine 6-phosphate; UDP-6-sulfoquinovose; UDP-N-acetyl-D-galactosaminuronic acid; GDP-L-gulose; UDP-L-Ara4N; UDP-L-Ara4FN; UDP-L-Ara4O; Undecaprenyl phosphate alpha-L-Ara4FN; Undecaprenyl phosphate alpha-L-Ara4N; alpha-D-Arabinopyranose 1-phosphate; N-Acetylmuramic acid 6-phosphate; GDP-D-arabinopyranose; CDP-4-dehydro-3,6-dideoxy-D-glucose epimer; CDP-ascarylose; UDP-4-keto-rhamnose; N-Acetyl-alpha-D-galactosamine 1-phosphate; UDP-L-arabinofuranose; UDP-2,3-diacetamido-2,3-dideoxy-alpha-D-glucuronate; UDP-2,3-diacetamido-2,3-dideoxy-alpha-D-mannuronate; 1,6-Anhydro-N-acetyl-beta-muramate; UDP-2-acetamido-2,6-dideoxy-beta-L-arabino-hexos-4-ulose; UDP-4-amino-4,6-dideoxy-N-acetyl-beta-L-altrosamine; UDP-2,4-bis(acetamido)-2,4,6-trideoxy-beta-L-altropyranose; 2,4-Bis(acetamido)-2,4,6-trideoxy-beta-L-altropyranose; Pseudaminic acid; CMP-pseudaminic acid; UDP-N,N'-diacetylbacillosamine; UDP-2-acetamido-3-amino-2,3-dideoxy-alpha-D-glucuronate; UDP-2-acetamido-2-deoxy-alpha-D-ribo-hex-3-uluronate; N,N'-Diacetyllegionaminate; CMP-N,N'-diacetyllegionaminate; 2,4-Diacetamido-2,4,6-trideoxy-D-mannopyranose; GDP-4-amino-4,6-dideoxy-alpha-D-mannose; GDP-4-acetamido-4,6-dideoxy-alpha-D-mannose; 3-Deoxy-D-glycero-D-galacto-non-2-ulopyranosonate; N-Acetylmuramic acid alpha-1-phosphate; 3-Deoxy-D-glycero-D-galacto-non-2-ulopyranosonate 9-phosphate; CMP-3-deoxy-D-glycero-D-galacto-non-2-ulopyranosonate; alpha-D-Galactosamine 1-phosphate

[Modules complete in this genome]
* UDP-Glc biosynthesis, Glc => UDP-Glc (M00549)
* UDP-Gal biosynthesis, Gal => UDP-Gal (M00554)
* UDP-GlcNAc biosynthesis, eukaryotes, Fru-6P => UDP-GlcNAc (M00892)
* UDP-GlcNAc biosynthesis, GlcNAc => UDP-GlcNAc (M01003)
* GDP-Man biosynthesis, Man => GDP-Man (M01015)
* GDP-L-Fuc biosynthesis, L-Fuc => GDP-L-Fuc (M01001)
* GDP-Man biosynthesis, Fru-6P => GDP-Man (M01000)

[Related pathways]
* Glycolysis / Gluconeogenesis; Pentose and glucuronate interconversions; Fructose and mannose metabolism; Galactose metabolism; Ascorbate and aldarate metabolism; Starch and sucrose metabolism; N-Glycan biosynthesis; Neomycin, kanamycin and gentamicin biosynthesis
